Entner-Doudoroff pathway in Devosia enhydra

Class: Carbohydrate metabolism. Proteins placed by automatic annotation (unreviewed entries).

Member: phosphogluconate dehydratase (EC 4.2.1.12). Genes: edd (SAMN02983003_1941, A0A1K2HXD0)
  6-phospho-D-gluconate = 2-dehydro-3-deoxy-6-phospho-D-gluconate + H2O [RHEA:17277]
